Cellular respiration > tricarboxylic acid cycle > citrate synthase
Chlamydomonas reinhardtii, MapMan bin assignment (PLAZA 5.0)

Identifier: 2.3.1
Parent bin: Cellular respiration > tricarboxylic acid cycle

Genes assigned to this bin (1):
- CHLRE_12g514750v5 (uncharacterized protein)
